Amino Acid Metabolism in Psychromonas arctica DSM 14288
Subsystem of EMBL GEMs Psychromonas arctica DSM 14288, a genome-scale metabolic model of Psychromonas arctica DSM 14288. It holds 4 reactions and 4 genes.
The model file names no subsystems; reactions are grouped by the subsystem or pathway that their identifiers have in BiGG, VMH, KEGG or MetaCyc, so a group may be only a fragment of its pathway.

1. L-alanine dehydrogenase, EC 1.4.1.1
   L-Alanine + H2O + NAD+ → H+ + NADH + Ammonium + Pyruvate  (cytosol)
   Genes: WP_028869900.1

2. Carboxyspermidine dehydrogenase, EC 1.5.1.43
   L-Aspartate 4-semialdehyde + H+ + NADPH + Putrescine → H2O + NADP+ + Carboxyspermidine  (cytosol)
   Genes: WP_028867632.1

3. Carboxynorspermidine decarboxylase, EC 4.1.1.96
   H+ + Carboxyspermidine → CO2 + Spermidine  (cytosol)
   Genes: WP_028867634.1

4. Phosphoserine:homoserine phosphotransferase
   L-Homoserine + O-Phospho-L-serine → O-Phospho-L-homoserine + L-Serine  (cytosol)
   Genes: WP_028868982.1